EMBL GEMs Pontibacter roseus DSM 17521: Glutamate metabolism
Organism: Pontibacter roseus DSM 17521
4 reactions and 5 genes.
The model file names no subsystems; reactions are grouped by the subsystem or pathway that their identifiers have in BiGG, VMH, KEGG or MetaCyc, so a group may be only a fragment of its pathway.

1. Glutamine synthetase (GLNS), EC 6.3.1.2
   ATP + L-Glutamate + Ammonium -> ADP + L-Glutamine + H+ + Phosphate  (cytosol)
   Genes: WP_018477844.1

2. Glutamate Decarboxylase (GLUDC), EC 4.1.1.15
   L-Glutamate + H+ -> 4-Aminobutanoate + CO2  (cytosol)
   Genes: WP_018478231.1

3. Glutamate dehydrogenase  NAD (GLUDxi), EC 1.4.1.4
   L-Glutamate + H2O + NAD+ -> 2-Oxoglutarate + H+ + NADH + Ammonium  (cytosol)
   Genes: WP_018476491.1 or WP_018478188.1

4. Glutamate dehydrogenase (NADP) (GLUDy), EC 1.4.1.4
   L-Glutamate + H2O + NADP+ <-> 2-Oxoglutarate + H+ + NADPH + Ammonium  (cytosol)
   Genes: WP_018476476.1 or WP_018478188.1

Genes: WP_018477844.1, WP_018478231.1, WP_018476491.1, WP_018478188.1, WP_018476476.1